methylsalicylate biosynthesis

Organism: Cannabis sativa Purple Kush
Source: Csativa_pkCyc enzyme list, placed on PMN pathways by enzyme name (computationally predicted pathway/genome database)

Identifier: PWY18C3-22
Pathway class: Salicylate Biosynthesis
Linked pathways: methylsalicylate -> methylsalicylate degradation -> phenylpropanoid volatiles glycoconjugation (tomato); salicylate -> salicylate biosynthesis II
Expected taxonomic range: Magnoliopsida
Expected taxonomic range: Magnoliopsida
References: PMID 9881368, 24692651, 23955880, 26197563, 16222805, 11960742, 20462477, 23383981, 12921438, 8880210, 17810266, 15283665, 17904410, 17916738, 17916698, 19131332, 21311035, 20070566, 20059742

Summary (from the reference record of this pathway):
The organic volatile methylsalicylate is one of the more than 400 identified volatile organic compounds (VOCs) in plants detected so far [PMID 9881368] which play important roles in defining taste and aroma in fruits such as tomato [PMID 24692651]. But VOCs also represent compounds involved in plant defense through luring predators to plants preyed on by pests [PMID 23955880, 26197563, 16222805] and reproductive biology by attracting pollinators [PMID 11960742, 20462477, 23383981, 12921438]. Although hundreds of VOCs have been found in tomato, methylsalicylate belongs to the few aroma and flavor forming volatile compounds which are above the range of olfactory threshold perceivable by humans. Methylsalicylate is the principal compound (98%) found in essential oil of the perennial plant wintergreen (Gaultheria procumbens) and has been frequently used as food and medicinal additive claimed to have contributed to a drop in cardiovascular mortality in the United States. On the other side, methylsalicylate has also been under investigation because of potential poisoning effects on humans [PMID 8880210]. The catalyzing enzyme, i.e. salicylate 1-O-methyltransferase has been first characterized from Clarkia breweri which is also a member of a new methyltransferase family referred to as SABATH. Salicylate is known as an hormone that is involved in systemic disease resistant in plants, also referred to as systemic acquired resistance (SAR) [PMID 17810266, 15283665, 17904410] but growing evidence points to methylsalicylate as the transmitted signal [PMID 17916738, 17916698, 19131332, 21311035]. However, in order to initiate SAR methylsalicylate must be converted back to salicylate at the target location because in many cases O-methylester of plant hormones have been shown to be ineffective (see methylsalicylate degradation). In tomato, a cDNA encoding a salicylate O-methyltransferase (SAMT1) has been identified, cloned and expressed in E. coli and subsequently subjected to biochemical assays to determine catalytic properties of the enzyme [PMID 20070566]. It could be demonstrated that the SAMT1 encoded protein was very specific for salicylate forming methylsalicylate, hence acting as a salicylate 1-O-methyltransferase. This finding was confirmed by in vivo experiments with sense and antisense transgenic plants either producing significantly more methylsalicylate than control plants or significantly less of the methylsalicylate product [PMID 20070566]. In addition, silencing SAMT1 resulted in a higher infection rate by spider mites (Tetranychus urticae) in tomato because this plant pest became virtually undetectable for their predators. The switching-off of SAMT1 also made tomato plants more prone towards the root fungus Fusarium oxysporum indicating that SAMT1 and its encoded enzyme is able to interfere with direct and indirect plant defense reactions [PMID 20059742].

Reactions in order:
1. S-adenosyl-L-methionine + salicylate => methylsalicylate + S-adenosyl-L-homocysteine (EC 2.1.1.274; RXN-6723)
   enzyme: salicylate 1-O-methyltransferase, encoded by PK18379.1, PK12458.1, PK23749.1, PK24097.1

Genes (4): PK18379.1, PK12458.1, PK23749.1, PK24097.1
